One subsystem of Path2Models BMID000000140827, a genome-scale metabolic model of Sulfurovum sp. (strain NBC37-1): 1 reaction and 1 gene.
The model assigns no subsystems; reactions are grouped by the KEGG pathway of their KEGG reaction, so a group may be only a fragment of its pathway. Arrows are two-way because the pipeline did not curate directions.

1. Phosphonoacetate phosphonohydrolase, EC 3.11.1.2
   H2O + hydrogen phosphonatoacetate(2-) <=> H(+) + acetate + phosphate  (intracellular)
   Genes: SUN_0904

Subsystem: Phosphonate and phosphinate metabolism